XMP biosynthesis via de novo pathway in Baudoinia panamericana UAMH 10762

Class: Purine metabolism. Proteins placed by automatic annotation (unreviewed entries).

Sub-pathway: XMP from IMP
Step 1 of 1: IMP dehydrogenase (EC 1.1.1.205). Genes: BAUCODRAFT_62959 (M2NKC0)
  IMP + NAD(+) + H2O = XMP + NADH + H(+) [RHEA:11708]
